Organism: Chenopodium quinoa
Source: MapMan bin assignment (PLAZA 5.0)

Plastidial/nuclear pathway (6):
- AUR62032158
- LOC110726079 (agmatine deiminase-like)
- LOC110684236 (N-carbamoylputrescine amidase)
- AUR62010378
- LOC110705188 (arginine decarboxylase-like)
- LOC110684630 (N-carbamoylputrescine amidase-like)

MapMan bin: Polyamine metabolism > putrescine biosynthesis
Identifier: 8.1
Parent bin: Polyamine metabolism
Child terms with annotated genes: Polyamine metabolism > putrescine biosynthesis > plastidial/nuclear pathway (6)
